EMBL GEMs Geminicoccus roseus DSM 18922: Reactions with no subsystem
Organism: Geminicoccus roseus DSM 18922
21 reactions and 16 genes.

reaction | equation | compartment | EC | gene rule | PMID
ALCD2yi: Alcohol dehydrogenase (ethanol, NADP) | Acetaldehyde + H+ + NADPH -> Ethanol + NADP+ | cytosol | 1.1.1.71 | WP_027134447.1 | -
ALCD3: Alcohol dehydrogenase (propanol) | NAD+ + 1-Propanol <-> H+ + NADH + Propanal | cytosol | 1.1.1.202 | WP_027133301.1 or WP_027135765.1 | -
ASR2: Arsenate reductase (thioredoxin) | Arsenate + Reduced thioredoxin -> Arsenite + H2O + Oxidized thioredoxin | cytosol | 1.20.4.4 | WP_035485414.1 | -
CYSTAi: Cysteine transaminase irreversible | L-Glutamate + Mercaptopyruvate -> 2-Oxoglutarate + L-Cysteine | cytosol | 2.6.1.3 | WP_027133790.1 | -
SCYSSL_1: SCYSSL | 2 Reduced glutathione + S-Sulfo-L-cysteine <-> L-Cysteine + Oxidized glutathione + H+ + Sulfite | cytosol | - | - | -
Growth: Biomass reaction | 0.000215957 10-Formyltetrahydrofolate + 0.497466 L-Alanine + 0.000215957 S-Adenosyl-L-methionine + 0.286451 L-Arginine + 0.233442 L-Asparagine + 0.233442 L-Aspartate + 52.4155 ATP + 0.00504062 Calcium + 0.00504062 Chloride + 0.000557809 CoA + 9.68419e-05 Co2+ + 0.129292 CTP + 0.000686609 Cu2+ + 0.0886878 L-Cysteine + 0.0253397 DATP + 0.0261638 DCTP + 0.0261638 DGTP + 0.0253397 DTTP + 0.000215957 FAD + 0.00650293 Fe2+ + 0.00756142 Fe3+ + 0.254849 L-Glutamine + 0.254849 L-Glutamate + 0.59329 Glycine + 0.208303 GTP + 47.0666 H2O + 0.0917461 L-Histidine + 0.281354 L-Isoleucine + 0.189029 Potassium + 0.436303 L-Leucine + 0.332324 L-Lysine + 0.148832 L-Methionine + 0.00840103 Magnesium + 0.000215957 5,10-Methylenetetrahydrofolate + 0.000669178 Mn2+ + 9.68419e-05 Menaquinol 8 + 0.00177318 NAD+ + 0.000432883 NADP+ + 0.179414 L-Phenylalanine + 0.214074 L-Proline + 0.000215957 Pyridoxal 5'-phosphate + 0.000215957 Riboflavin + 0.208977 L-Serine + 0.004201 Sulfate + 0.000215957 5,6,7,8-Tetrahydrofolate + 0.000215957 Thiamine diphosphate + 0.245675 L-Threonine + 0.0550478 L-Tryptophan + 0.133541 L-Tyrosine + 0.0968419 Undecaprenyl-diphospho-N-acetylmuramoyl-(N-acetylglucosamine)-L-ala-D-glu-meso-2,6-diaminopimeloyl-D-ala-D-ala + 0.139553 UTP + 0.409798 L-Valine + 0.000330231 Zinc -> 52.2462 ADP + 52.2462 H+ + 52.242 Phosphate + 0.749462 Diphosphate | cytosol | - | - | -
ECOAH5_2: 3 hydroxyacyl CoA dehydratase  3 hydroxydodecanoyl CoA | (S)-3-Hydroxydodecanoyl-CoA <-> H2O + Trans Dodec 2 enoyl CoA | cytosol | - | WP_035485211.1 | -
GRXR: Glutaredoxin reductase | Glutaredoxin (oxidized) + 2 Reduced glutathione -> Glutaredoxin (reduced) + Oxidized glutathione | cytosol | 1.8.4.2 | WP_027135591.1 or WP_035484735.1 | -
HACD1_2: 3 hydroxyacyl CoA dehydrogenase  acetoacetyl CoA | Acetoacetyl-CoA + H+ + NADH <-> NAD+ + S 3 Hydroxybutyryl CoA | cytosol | - | WP_051328910.1 | -
ECOAH1_2: 3 hydroxyacyl CoA dehydratase  3 hydroxybutanoyl CoA | S 3 Hydroxybutyryl CoA <-> Crotonoyl-CoA + H2O | cytosol | - | WP_035485211.1 | -
HMGCOASi: Hydroxymethylglutaryl CoA synthase (ir) | Acetoacetyl-CoA + Acetyl-CoA + H2O -> CoA + H+ + Hydroxymethylglutaryl CoA | cytosol | 2.3.3.10 | - | -
ICH: IMP cyclohydrolase | 5-Formamido-1-(5-phospho-D-ribosyl)imidazole-4-carboxamide -> H2O + IMP | cytosol | 3.5.4.10 | WP_027136086.1 | -
MMSAD1_1: Methylmalonate semialdehyde dehydrogenase | CoA + NAD+ + 2R 2 Methyl 3 oxopropanoate -> CO2 + NADH + Propanoyl-CoA | cytosol | - | - | -
NCTPPRT: Nicotinate phosphoribosyltransferase | Nicotinate D-ribonucleotide + Diphosphate <-> H+ + Nicotinate + 5-Phospho-alpha-D-ribose 1-diphosphate | cytosol | - | - | -
PGK_1: Phosphoglycerate kinase | 3-Phospho-D-glyceroyl phosphate + ADP <-> 3-Phospho-D-glycerate + ATP | cytosol | - | WP_027135970.1 | -
PGM_1: Phosphoglycerate mutase | 3-Phospho-D-glycerate <-> D-Glycerate 2-phosphate | cytosol | 5.4.2.12 | WP_035485217.1 | -
PPGKr | D-Glucose 6-phosphate + H2O -> D-Glucose + Phosphate | cytosol | 3.1.3.9 | WP_027133208.1 | -
SDPTAi: Succinyldiaminopimelate transaminase | L-Glutamate + N-Succinyl-2-L-amino-6-oxoheptanedioate -> 2-Oxoglutarate + N-Succinyl-LL-2,6-diaminoheptanedioate | cytosol | 2.6.1.17 | WP_027132851.1 | -
ALAD_syn: L-alanine dehydrogenase | H+ + NADH + Ammonium + Pyruvate -> L-Alanine + H2O + NAD+ | cytosol | 1.4.1.1 | WP_027134347.1 | -
CYSTL_1: Cystathionine b lyase | H2O + L Cystathionine -> L-Homocysteine + Ammonium + Pyruvate | cytosol | - | WP_027133083.1 | -
CYSTS_2: Cystathionine b synthase | L-Homocysteine + L-Serine -> H2O + L Cystathionine | cytosol | - | - | -